# Tracheoesophageal Fistula

Organism: Mus musculus
Source: Rat Genome Database disease ontology annotations
Evidence codes: ISO sequence orthology

Abnormal passage between the ESOPHAGUS and the TRACHEA, acquired or congenital, often associated with ESOPHAGEAL ATRESIA.

Genes annotated directly (5):
- Bmp4 (bone morphogenetic protein 4): ISO PMID:16818050
- Fgfr2 (fibroblast growth factor receptor 2): ISO PMID:15065023
- Pcsk5 (proprotein convertase subtilisin/kexin type 5): ISO from CTD PMID:18519639
- Pigo (phosphatidylinositol glycan anchor biosynthesis, class O): ISO from ClinVar PMID:25741868
- Rab3gap2 (RAB3 GTPase activating protein subunit 2): ISO from ClinVar PMID:32641753

Further genes annotated to more specific terms (42):
- Add1 (adducin 1)
- Alx4 (aristaless-like homeobox 4)
- Baz1a (bromodomain adjacent to zinc finger domain 1A)
- Cdh23 (cadherin related 23 (otocadherin))
- Chd7 (chromodomain helicase DNA binding protein 7)
- Cplane2 (ciliogenesis and planar polarity effector 2)
- Ctnna3 (catenin alpha 3)
- Dync2h1 (dynein cytoplasmic 2 heavy chain 1)
- Ep300 (E1A binding protein p300)
- Fancb (Fanconi anemia, complementation group B)
- Fn1 (fibronectin 1)
- Foxf1 (forkhead box F1)
- Gli2 (GLI-Kruppel family member GLI2)
- Gli3 (GLI-Kruppel family member GLI3)
- Hnf1b (HNF1 homeobox B)
- Hoxd13 (homeobox D13)
- Ift172 (intraflagellar transport 172)
- Itsn1 (intersectin 1 (SH3 domain protein 1A))
- Kif1a (kinesin family member 1A)
- Klhl17 (kelch-like 17)
- Kmt2d (lysine (K)-specific methyltransferase 2D)
- Loxhd1 (lipoxygenase homology domains 1)
- Mycn (Mycn proto-oncogene, bHLH transcription factor)
- Myh14 (myosin, heavy polypeptide 14)
- Nog (noggin)
- Ogt (O-linked N-acetylglucosamine (GlcNAc) transferase (UDP-N-acetylglucosamine:polypeptide-N-acetylglucosaminyl transferase))
- Pax3 (paired box 3)
- Polr2b (polymerase (RNA) II (DNA directed) polypeptide B)
- Pten (phosphatase and tensin homolog)
- Qsox1 (quiescin Q6 sulfhydryl oxidase 1)
- Rfx6 (regulatory factor X, 6)
- Sall1 (spalt like transcription factor 1)
- Sclt1 (sodium channel and clathrin linker 1)
- Shank1 (SH3 and multiple ankyrin repeat domains 1)
- Shh (sonic hedgehog signaling molecule)
- Smad6 (SMAD family member 6)
- Tbc1d32 (TBC1 domain family, member 32)
- Tcf4 (transcription factor 4)
- Tlr9 (toll-like receptor 9)
- Trap1 (TNF receptor-associated protein 1)
- Tubb4a (tubulin, beta 4A class IVA)
- Zic3 (zinc finger protein of the cerebellum 3)

Identifier: DOID:9008498
Synonyms: Esophagotracheal Fistula; Esophagotracheal Fistulas; Tracheoesophageal Fistulas
Parent terms: is a tracheal disease; is a Respiratory Tract Fistula; is a Esophageal Fistula
Child terms with annotated genes: Feingold syndrome (1); esophageal atresia/tracheoesophageal fistula (23); VACTERL association (23); Martinez-Frias Syndrome (1)
